A KEGG organism pathway
Organism: Heterocephalus glaber (naked mole-rat) (Eukaryotes > Animals > Mammals > Rodents)
Projected from a reference pathway through KEGG orthologs, so not all of it need apply to this organism.

Reactions:
- Ammonia => Carbamoyl phosphate. 2 ATP + Ammonia + CO2 + H2O <=> 2 ADP + Orthophosphate + Carbamoyl phosphate (R00149, EC 6.3.4.16). Catalysed by carbamoyl-phosphate synthase (ammonia): Cps1 (101696508).
- Ammonia => L-Glutamine. ATP + L-Glutamate + Ammonia <=> ADP + Orthophosphate + L-Glutamine (R00253, EC 6.3.1.2). Catalysed by glutamine synthetase: 101696542, Glul (101703275).
- L-Glutamate <=> Ammonia. L-Glutamate + NAD+ + H2O <=> 2-Oxoglutarate + Ammonia + NADH + H+ (R00243, EC 1.4.1.3). Catalysed by glutamate dehydrogenase (NAD(P)+): Glud1 (101699446).
- L-Glutamate <=> Ammonia. L-Glutamate + NADP+ + H2O <=> 2-Oxoglutarate + Ammonia + NADPH + H+ (R00248, EC 1.4.1.3). Catalysed by glutamate dehydrogenase (NAD(P)+): Glud1.
- CO2 => HCO3-. HCO3- + H+ <=> CO2 + H2O (R10092, EC 4.2.1.1). Catalysed by carbonic anhydrase: Ca6 (101707553), Ca1 (101698182), Ca13 (101700860), Ca5a (101721438), Ca3 (101699292), Ca8 (101698431), Ca7 (101701928), Ca12 (101711828), Ca14 (101718354), Ca5b (101698460), Ca9 (101722784); carbonic anhydrase 2: Ca2 (101697802); carbonic anhydrase 4: Ca4 (101700918).

Compounds on the reference map, across all species:
Oxygen; CO2; Ammonia; L-Glutamate; Formate; L-Glutamine; Nitrite; Carbamoyl phosphate; Hydroxylamine; Nitrate; HCO3-; Formamide; Nitric oxide; Nitrogen; Nitrile; Nitrous oxide; Cyanate; Carbamate; Hydrazine; Nitroalkane

The pathway described above: Nitrogen metabolism - Heterocephalus glaber (naked mole-rat)
KEGG pathway hgl00910
Class: Metabolism > Energy metabolism

The biological process of the nitrogen cycle is a complex interplay among many microorganisms catalyzing different reactions, where nitrogen is found in various oxidation states ranging from +5 in nitrate to -3 in ammonia. The core nitrogen cycle involves four reduction pathways and two oxidation pathways. Nitrogen fixation is the process of reducing atmospheric molecular nitrogen to ammonia, a biologically useful reduced form incorporated into amino acids and other vital compounds. The ability of fixing atmospheric nitrogen by the nitrogenase enzyme complex is present in restricted prokaryotes (diazotrophs). The other reduction pathways are assimilatory nitrate reduction and dissimilatory nitrate reduction both for conversion to ammonia, and denitrification. Denitrification is a respiration in which nitrate or nitrite is reduced as a terminal electron acceptor under low oxygen or anoxic conditions, producing gaseous nitrogen compounds (N2, NO and N2O) to the atmosphere. The two oxidation pathways are nitrification and anaerobic ammonium oxidation (anammox). Nitrification is the oxidation of ammonia (NH3) with oxygen into nitrite followed by the oxidation of nitrite into nitrate. The first step is performed by ammonia-oxidizing microorganisms (e.g., Nitrosomonas and Nitrosococcus) and the second step by nitrite-oxidizing microorganisms (e.g., Nitrobacter). Anammox is a biochemical process of oxidizing ammonium (NH4+) into dinitrogen gas (N2) using nitrite as an electron acceptor. It occurs in the anammoxosome, a membrane bound compartment inside the cytoplasm, of anammox bacteria (e.g., Planctomycetes).

Related pathways:
- Arginine biosynthesis; Alanine, aspartate and glutamate metabolism; Glyoxylate and dicarboxylate metabolism
